Organism: Humisphaera borealis. Proteins placed by automatic annotation (unreviewed entries).

Sub-pathway: glycerone phosphate from L-rhamnose
Step 1 of 3: L-rhamnose isomerase (EC 5.3.1.14). Genes: rhaA (IPV69_05245, A0A7M2WZ64)
  L-rhamnopyranose = L-rhamnulose [RHEA:23160]

Pathway: L-rhamnose degradation (carbohydrate degradation) in Humisphaera borealis.
